Chromatin organisation > post-translational histone modification > histone acetylation > NuA4 histone acetyltransferase complex > module shared with NuA4/SWR1 complexes > recruitment factor component SWC4
Secale cereale, MapMan bin assignment (PLAZA 5.0)

Identifier: 12.3.1.1.5.3
Parent bin: Chromatin organisation > post-translational histone modification > histone acetylation > NuA4 histone acetyltransferase complex > module shared with NuA4/SWR1 complexes

Genes assigned to this bin (1):
- GWHGASIY004573
